Organism: Amycolatopsis pithecellobii. Proteins placed by automatic annotation (unreviewed entries).

Sub-pathway: isocitrate from oxaloacetate
Step 1 of 2: citrate synthase (unknown stereospecificity) (EC 2.3.3.16); citrate (Si)-synthase (EC 2.3.3.1). Genes: GKO32_23620 (A0A6N7YV32)
  oxaloacetate + acetyl-CoA + H2O = citrate + CoA + H(+) [RHEA:16845]
Step 2 of 2: aconitate hydratase (EC 4.2.1.3). Genes: acnA (GKO32_22860, A0A6N7Z5B3)
  citrate = D-threo-isocitrate [RHEA:10336]

Sub-pathway: succinyl-CoA from 2-oxoglutarate (dehydrogenase route)
Step 1 of 1: dihydrolipoyllysine-residue succinyltransferase (EC 2.3.1.61); oxoglutarate dehydrogenase (succinyl-transferring) (EC 1.2.4.2). Genes: GKO32_31635 (A0A6N7Z9V3)
  N(6)-[(R)-dihydrolipoyl]-L-lysyl-[protein] + succinyl-CoA = N(6)-[(R)-S(8)-succinyldihydrolipoyl]-L-lysyl-[protein] + CoA [RHEA:15213]
  N(6)-[(R)-lipoyl]-L-lysyl-[protein] + 2-oxoglutarate + H(+) = N(6)-[(R)-S(8)-succinyldihydrolipoyl]-L-lysyl-[protein] + CO2 [RHEA:12188]

Sub-pathway: succinate from succinyl-CoA (ligase route)
Step 1 of 1: succinate--CoA ligase (ADP-forming) (EC 6.2.1.5); succinate--CoA ligase (GDP-forming) (EC 6.2.1.4). Genes: sucC (GKO32_20310, A0A6N7Z375), sucD (GKO32_20315, A0A6N7Z673)
  succinate + ATP + CoA = succinyl-CoA + ADP + phosphate [RHEA:17661]
  GTP + succinate + CoA = succinyl-CoA + GDP + phosphate [RHEA:22120]

Sub-pathway: fumarate from succinate (eukaryal route)
Step 1 of 1: succinate dehydrogenase (EC 1.3.5.1). Genes: GKO32_35430 (A0A6N7ZBZ8)
  a quinone + succinate = fumarate + a quinol [RHEA:40523]

Sub-pathway: (S)-malate from fumarate
Step 1 of 1: fumarate hydratase (EC 4.2.1.2). Genes: fumC (GKO32_09485, A0A6N7YML0)
  (S)-malate = fumarate + H2O [RHEA:12460]

Not placed at a step:
Other members. Genes: GKO32_22055 (A0A6N7YXL3), GKO32_25070 (A0A6N7Z4V9)

Pathway: tricarboxylic acid cycle (carbohydrate metabolism) in Amycolatopsis pithecellobii.
